# Glycolysis / Gluconeogenesis - Taurulus bubalis (long-spined sea-scorpion)
KEGG pathway tbu00010
Organism: Taurulus bubalis (long-spined sea-scorpion)
The steps and any description are KEGG's general ones. This genome's genes are matched to them by orthology.
Only part of this genome's gene assignments is listed here.
Class: Metabolism > Carbohydrate metabolism

Glycolysis (Embden-Meyerhof pathway), glucose => pyruvate (module M00001, partly present)
1. alpha-D-Glucose => alpha-D-Glucose 6-phosphate. ATP + alpha-D-Glucose <=> ADP + alpha-D-Glucose 6-phosphate (R01786, EC 2.7.1.1). Catalysed by hexokinase: LOC306735501 (306735501), LOC306735973 (306735973), LOC306738319 (306738319), hk2 (306739700), LOC306751883 (306751883).
2. alpha-D-Glucose 6-phosphate <=> D-Fructose 6-phosphate. Reaction R13199.
3. D-Fructose 6-phosphate => D-Fructose 1,6-bisphosphate. ATP + D-Fructose 6-phosphate <=> ADP + D-Fructose 1,6-bisphosphate (R00756, EC 2.7.1.11). Catalysed by 6-phosphofructokinase 1: pfkmb (306736112), LOC306738124 (306738124), LOC306743659 (306743659), pfkla (306747751), pfkpa (306750923).
4. D-Fructose 1,6-bisphosphate <=> Glycerone phosphate + D-Glyceraldehyde 3-phosphate (R01068, EC 4.1.2.13). Catalysed by fructose-bisphosphate aldolase, class I: aldocb (306733172), LOC306742308 (306742308), aldob (306745484), LOC306750392 (306750392), aldoab (306753701).
5. Glycerone phosphate <=> D-Glyceraldehyde 3-phosphate. D-Glyceraldehyde 3-phosphate <=> Glycerone phosphate (R01015, EC 5.3.1.1). Catalysed by triosephosphate isomerase (TIM): tpi1b (306744495), LOC306748832 (306748832).
6. D-Glyceraldehyde 3-phosphate <=> 3-Phospho-D-glyceroyl phosphate. Reaction R01061 or R01063.
7. 3-Phospho-D-glyceroyl phosphate <=> 3-Phospho-D-glycerate. Reaction R01512.
8. 3-Phospho-D-glycerate <=> 2-Phospho-D-glycerate. 2-Phospho-D-glycerate <=> 3-Phospho-D-glycerate (R01518, EC 5.4.2.11). Catalysed by 2,3-bisphosphoglycerate-dependent phosphoglycerate mutase: pgam1b (306738442), LOC306747018 (306747018), pgam2 (306751941); bisphosphoglycerate/phosphoglycerate mutase: bpgm (306741482).
9. 2-Phospho-D-glycerate <=> Phosphoenolpyruvate. Reaction R00658.
10. Phosphoenolpyruvate => Pyruvate. ATP + Pyruvate <=> ADP + Phosphoenolpyruvate (R00200, EC 2.7.1.40). Catalysed by pyruvate kinase: pkma (306735157), pkmb (306740978).

Further reactions
Pyruvate + Thiamin diphosphate => 2-(alpha-Hydroxyethyl)thiamine diphosphate. Pyruvate + Thiamin diphosphate <=> 2-(alpha-Hydroxyethyl)thiamine diphosphate + CO2 (R00014, EC 1.2.4.1). Catalysed by pyruvate dehydrogenase E1 component subunit beta: pdhb (306736140).
2-(alpha-Hydroxyethyl)thiamine diphosphate + Enzyme N6-(lipoyl)lysine <=> [Dihydrolipoyllysine-residue acetyltransferase] S-acetyldihydrolipoyllysine + Thiamin diphosphate (R03270, EC 1.2.4.1). Catalysed by pyruvate dehydrogenase E1 component subunit beta: pdhb.
Enzyme N6-(dihydrolipoyl)lysine <=> Enzyme N6-(lipoyl)lysine. Enzyme N6-(dihydrolipoyl)lysine + NAD+ <=> Enzyme N6-(lipoyl)lysine + NADH + H+ (R07618, EC 1.8.1.4). Catalysed by dihydrolipoyl dehydrogenase: dld (306741303).
alpha-D-Glucose <=> beta-D-Glucose (R01602, EC 5.1.3.3). Catalysed by aldose 1-epimerase: galm (306746700).
beta-D-Glucose => beta-D-Glucose 6-phosphate. ATP + beta-D-Glucose <=> ADP + beta-D-Glucose 6-phosphate (R01600, EC 2.7.1.1). Catalysed by hexokinase: LOC306735501, LOC306735973, LOC306738319, hk2, LOC306751883.
alpha-D-Glucose 6-phosphate => alpha-D-Glucose. alpha-D-Glucose 6-phosphate + H2O <=> alpha-D-Glucose + Orthophosphate (R01788, EC 3.1.3.9). Catalysed by glucose-6-phosphatase: g6pc1a.2 (306733204).
3-Phospho-D-glyceroyl phosphate <=> 2,3-Bisphospho-D-glycerate (R01662, EC 5.4.2.4). Catalysed by bisphosphoglycerate/phosphoglycerate mutase: bpgm.
2,3-Bisphospho-D-glycerate <=> 3-Phospho-D-glycerate. 2,3-Bisphospho-D-glycerate + Protein histidine <=> 3-Phospho-D-glycerate + Protein N(tau)-phospho-L-histidine (R01516, EC 5.4.2.11). Catalysed by bisphosphoglycerate/phosphoglycerate mutase: bpgm.
2,3-Bisphospho-D-glycerate => 2-Phospho-D-glycerate. 2,3-Bisphospho-D-glycerate + H2O <=> 2-Phospho-D-glycerate + Orthophosphate (R09532, EC 3.1.3.80). Catalysed by multiple inositol-polyphosphate phosphatase / 2,3-bisphosphoglycerate 3-phosphatase: minpp1a (306746573), LOC306746574 (306746574).
Acetate => Acetyl-CoA. ATP + Acetate + CoA <=> AMP + Diphosphate + Acetyl-CoA (R00235, EC 6.2.1.1). Catalysed by acetyl-CoA synthetase: LOC306733458 (306733458), acss2l (306736074), acss2 (306743189), LOC306746469 (306746469).
Acetaldehyde <=> Acetate. Acetaldehyde + NAD+ + H2O <=> Acetate + NADH + H+ (R00710, EC 1.2.1.3). Catalysed by aldehyde dehydrogenase family 9 member A1: aldh9a1a.1 (306738982), aldh9a1b (306753261).
(S)-Lactate <=> Pyruvate. (S)-Lactate + NAD+ <=> Pyruvate + NADH + H+ (R00703, EC 1.1.1.27). Catalysed by L-lactate dehydrogenase: ldhbb (306741289), ldha (306741882), ldhba (306752493).
Ethanol <=> Acetaldehyde. Ethanol + NADP+ <=> Acetaldehyde + NADPH + H+ (R00746, EC 1.1.1.2). Catalysed by alcohol dehydrogenase (NADP+): akr1a1b (306739235), akr1a1a (306740636).
D-Glucose 1-phosphate <=> alpha-D-Glucose 6-phosphate (R00959, EC 5.4.2.2). Catalysed by phosphoglucomutase: pgm1 (306738695), LOC306748572 (306748572).
